Coenzyme A biosynthesis in Catellatospora methionotrophica

Class: Cofactor biosynthesis. Proteins placed by automatic annotation (unreviewed entries).

Sub-pathway: CoA from (R)-pantothenate
Step 1 of 5: pantothenate kinase (EC 2.7.1.33). Genes: coaX (Cme02nite_27230, A0A8J3LFW4)
  (R)-pantothenate + ATP = (R)-4'-phosphopantothenate + ADP + H(+) [RHEA:16373]
Step 3 of 5: phosphopantothenoylcysteine decarboxylase (EC 4.1.1.36); phosphopantothenate--cysteine ligase (CTP) (EC 6.3.2.5). Genes: coaBC (Cme02nite_57080, A0A8J3LLF3)
  N-[(R)-4-phosphopantothenoyl]-L-cysteine + H(+) = (R)-4'-phosphopantetheine + CO2 [RHEA:16793]
  (R)-4'-phosphopantothenate + L-cysteine + CTP = N-[(R)-4-phosphopantothenoyl]-L-cysteine + CMP + diphosphate + H(+) [RHEA:19397]
Step 4 of 5: pantetheine-phosphate adenylyltransferase (EC 2.7.7.3). Genes: coaD_2 (Cme02nite_61730, A0A8J3LM63)
  (R)-4'-phosphopantetheine + ATP + H(+) = 3'-dephospho-CoA + diphosphate [RHEA:19801]
Step 5 of 5: dephospho-CoA kinase (EC 2.7.1.24). Genes: coaE (Cme02nite_11860, A0A8J3L775)
  3'-dephospho-CoA + ATP = ADP + CoA + H(+) [RHEA:18245]
